Heme O biosynthesis in Streptomyces olivochromogenes

Class: Porphyrin-containing compound metabolism. Proteins placed by automatic annotation (unreviewed entries).

Sub-pathway: heme O from protoheme
Step 1 of 1: heme o synthase (EC 2.5.1.141). Genes: ctaB (SO3561_02022, A0A250V8V2)
  heme b + (2E,6E)-farnesyl diphosphate + H2O = Fe(II)-heme o + diphosphate [RHEA:28070]
